MapMan bin: Protein modification > phosphorylation > AGC protein kinase superfamily > protein kinase (AGC-VI/PKA)
Species: Oryza alta
Database: MapMan bin assignment (PLAZA 5.0)
Identifier: 18.4.6.3
Parent bin: Protein modification > phosphorylation > AGC protein kinase superfamily

Genes assigned to this bin (4):
GWHGAZTO081235, GWHGAZTO074064, GWHGAZTO023886, GWHGAZTO093076
